DTTP biosynthesis in Arenibacter echinorum

Class: Pyrimidine metabolism. Proteins placed by automatic annotation (unreviewed entries).

Member: thymidylate synthase (EC 2.1.1.45). Genes: thyA (LV92_02918, A0A327R0M5)
  dUMP + (6R)-5,10-methylene-5,6,7,8-tetrahydrofolate = 7,8-dihydrofolate + dTMP [RHEA:12104]
